Pathway: Galactose metabolism - Tepidiforma flava
KEGG pathway tfla00052
Organism: Tepidiforma flava (Prokaryotes > Bacteria > Chloroflexota > Tepidiforma)
Projected from a reference pathway through KEGG orthologs, so not all of it need apply to this organism.
Class: Metabolism > Carbohydrate metabolism

## Galactose degradation, Leloir pathway, galactose => alpha-D-glucose-1P (module M00632, partly present)
(1) D-Galactose => alpha-D-Galactose. Reaction R10619. No gene is listed for this step.
(2) alpha-D-Galactose => alpha-D-Galactose 1-phosphate. ATP + alpha-D-Galactose <=> ADP + alpha-D-Galactose 1-phosphate (R01092, EC 2.7.1.6). Catalysed by galactokinase: O0235_03855.
(3) alpha-D-Galactose 1-phosphate + UDP-glucose <=> UDP-alpha-D-galactose + D-Glucose 1-phosphate. Reaction R00955. No gene is listed for this step.
(4) UDP-alpha-D-galactose <=> UDP-glucose. UDP-glucose <=> UDP-alpha-D-galactose (R00291, EC 5.1.3.2). Catalysed by UDP-glucose 4-epimerase: O0235_10295.

## Further reactions
* alpha-D-Glucose <=> alpha-D-Glucose 6-phosphate. ATP + alpha-D-Glucose <=> ADP + alpha-D-Glucose 6-phosphate (R01786, EC 2.7.1.2). Catalysed by glucokinase: O0235_11145.
* Sucrose => D-Glucose + D-Fructose. Sucrose + H2O <=> D-Fructose + D-Glucose (R00801, EC 3.2.1.20). Catalysed by alpha-glucosidase: O0235_14315.
* D-Glucose 1-phosphate <=> UDP-glucose. UTP + D-Glucose 1-phosphate <=> Diphosphate + UDP-glucose (R00289, EC 2.7.7.9). Catalysed by UTP--glucose-1-phosphate uridylyltransferase: O0235_02260.
